One subsystem of EMBL GEMs Oleiagrimonas soli 3 5X, a genome-scale metabolic model of Oleiagrimonas soli 3 5X: 36 reactions and 24 genes.
The model file names no subsystems; reactions are grouped by the subsystem or pathway that their identifiers have in BiGG, VMH, KEGG or MetaCyc, so a group may be only a fragment of its pathway.

reaction | equation | compartment | EC | gene rule | PMID
2 Phosphoglycolate transport inout via proton symport | H+ [extracellular space] + 2-Phosphoglycolate [extracellular space] <=> 2-Phosphoglycolate [cytosol] + H+ [cytosol] | several | - | - | -
Adenosine transport in via proton symport | Adenosine [extracellular space] + H+ [extracellular space] => Adenosine [cytosol] + H+ [cytosol] | several | - | WP_081945210.1 | -
L-arabinose transport via proton symport | L-Arabinose [extracellular space] + H+ [extracellular space] <=> L-Arabinose [cytosol] + H+ [cytosol] | several | - | WP_043102218.1 | -
L aspartate reversible transport via proton symport | L-Aspartate [extracellular space] + H+ [extracellular space] <=> L-Aspartate [cytosol] + H+ [cytosol] | several | - | WP_052395086.1 | -
Cadminum transport out via antiport | Cadmium [cytosol] + H+ [extracellular space] + Potassium [extracellular space] => H+ [cytosol] + Potassium [cytosol] + Cadmium [extracellular space] | several | - | WP_043100212.1 | -
Cobalt (Co+2) transport via diffusion (extracellular to cytoplasm) | Co2+ [cytosol] <=> Co2+ [extracellular space] | several | - | WP_081945081.1 | -
Copper export via ATPase | ATP [cytosol] + Cu2+ [cytosol] + H2O [cytosol] => ADP [cytosol] + H+ [cytosol] + Phosphate [cytosol] + Cu2+ [extracellular space] | several | 3.6.3.4 | WP_052394747.1 | -
Cytidine transport in via proton symport | Cytidine [extracellular space] + H+ [extracellular space] => Cytidine [cytosol] + H+ [cytosol] | several | - | WP_081945210.1 | -
D-alanine transport via proton symport | D-Alanine [extracellular space] + H+ [extracellular space] <=> D-Alanine [cytosol] + H+ [cytosol] | several | - | WP_043100611.1 | -
Dextrin transport in via proton symport | H+ [extracellular space] + Dextrin [extracellular space] => H+ [cytosol] + Dextrin [cytosol] | several | - | - | -
Folate transport via proton simport | H+ [extracellular space] + Folate [extracellular space] <=> H+ [cytosol] + Folate [cytosol] | several | - | - | -
D galactose transport in via proton symport | D-Galactose [extracellular space] + H+ [extracellular space] => D-Galactose [cytosol] + H+ [cytosol] | several | - | WP_043099225.1 or WP_043100666.1 | -
L glutamate transport via proton symport  reversible | L-Glutamate [extracellular space] + H+ [extracellular space] <=> L-Glutamate [cytosol] + H+ [cytosol] | several | - | WP_052395086.1 | -
Na+/glutamate symport | L-Glutamate [extracellular space] + Sodium [extracellular space] => L-Glutamate [cytosol] + Sodium [cytosol] | several | - | WP_052395086.1 | -
Glycine betaine transport via ABC system | ATP [cytosol] + H2O [cytosol] + Glycine betaine [extracellular space] => ADP [cytosol] + Glycine betaine [cytosol] + H+ [cytosol] + Phosphate [cytosol] | several | - | WP_043099916.1 and WP_043099917.1 and WP_081945086.1 | -
Glycine betaine transport via proton symport, reversible | Glycine betaine [extracellular space] + H+ [extracellular space] <=> Glycine betaine [cytosol] + H+ [cytosol] | several | - | - | -
Hexadecanoate transport via proton symport | H+ [periplasm] + Hexadecanoate (n-C16:0) [periplasm] => H+ [cytosol] + Hexadecanoate (n-C16:0) [cytosol] | several | - | WP_052395303.1 | -
Inosine transport in via proton symport | H+ [extracellular space] + Inosine [extracellular space] => H+ [cytosol] + Inosine [cytosol] | several | - | WP_081945210.1 | -
Inositol transport in via proton symport | H+ [extracellular space] + Myo-Inositol [extracellular space] <=> H+ [cytosol] + Myo-Inositol [cytosol] | several | - | - | -
Potassium transport via uniport (facilitated diffusion) | Potassium [extracellular space] => Potassium [cytosol] | several | - | WP_043104073.1 | -
MALTHPabc | ATP [cytosol] + H2O [cytosol] + Maltoheptaose [extracellular space] => ADP [cytosol] + H+ [cytosol] + Maltoheptaose [cytosol] + Phosphate [cytosol] | several | - | - | -
Mannotetraose transport via ABC transporter | ATP [cytosol] + H2O [cytosol] + Mannotetraose [extracellular space] => ADP [cytosol] + H+ [cytosol] + Phosphate [cytosol] + Mannotetraose [cytosol] | several | - | - | -
Magnesium transport in/out via permease (no H+) | Magnesium [extracellular space] => Magnesium [cytosol] | several | - | WP_043100610.1 or WP_043101254.1 or WP_081945081.1 | -
Nickel transport via ABC system | ATP [cytosol] + H2O [cytosol] + Nickel [extracellular space] => ADP [cytosol] + H+ [cytosol] + Nickel [cytosol] + Phosphate [cytosol] | several | 3.6.3.24 | - | -
Octadecanoate transport via proton symport | H+ [periplasm] + Octadecanoate (n-C18:0) [periplasm] => H+ [cytosol] + Octadecanoate (n-C18:0) [cytosol] | several | - | WP_052395092.1 | -
Octadecenoate transport via proton symport | H+ [periplasm] + Octadecenoate (n-C18:1) [periplasm] => H+ [cytosol] + Octadecenoate (n-C18:1) [cytosol] | several | - | WP_052395092.1 | -
Phosphate transport via ABC system | ATP [cytosol] + H2O [cytosol] + Phosphate [extracellular space] => ADP [cytosol] + H+ [cytosol] + 2 Phosphate [cytosol] | several | 3.6.3.27 | WP_043101659.1 and WP_043101661.1 and WP_043101662.1 and WP_081945184.1 | -
L-proline transport via ABC system | ATP [cytosol] + H2O [cytosol] + L-Proline [extracellular space] => ADP [cytosol] + H+ [cytosol] + Phosphate [cytosol] + L-Proline [cytosol] | several | - | WP_043099916.1 and WP_043099917.1 and WP_081945086.1 | -
QUINtex | Quinate [extracellular space] <=> Quinate [periplasm] | several | - | WP_081945083.1 | -
SKMt2 | H+ [extracellular space] + Shikimate [extracellular space] <=> H+ [cytosol] + Shikimate [cytosol] | several | - | WP_043099595.1 | -
Sulfate transport in via proton symport | H+ [extracellular space] + Sulfate [extracellular space] => H+ [cytosol] + Sulfate [cytosol] | several | - | WP_043101564.1 | -
Sulfur diffusion | Sulfur [extracellular space] <=> Sulfur [cytosol] | several | - | none (spontaneous) | -
Thymidine transport in via proton symport | H+ [extracellular space] + Thymidine [extracellular space] => H+ [cytosol] + Thymidine [cytosol] | several | - | WP_081945210.1 | -
Trehalose  transport via ABC system | ATP [cytosol] + H2O [cytosol] + Trehalose [extracellular space] => ADP [cytosol] + H+ [cytosol] + Phosphate [cytosol] + Trehalose [cytosol] | several | - | - | -
Trehalose transport via PEP:Pyr PTS | Phosphoenolpyruvate [cytosol] + Trehalose [extracellular space] => Pyruvate [cytosol] + Alpha,alpha'-Trehalose 6-phosphate [cytosol] | several | 2.7.1.69 | - | -
Zinc transport out via antiport | Zinc [cytosol] + H+ [extracellular space] + Potassium [extracellular space] => H+ [cytosol] + Potassium [cytosol] + Zinc [extracellular space] | several | - | WP_043100212.1 | -

Genes: WP_081945210.1, WP_043102218.1, WP_052395086.1, WP_043100212.1, WP_081945081.1, WP_052394747.1, WP_043100611.1, WP_043099225.1, WP_043100666.1, WP_043099916.1, WP_043099917.1, WP_081945086.1, WP_052395303.1, WP_043104073.1, WP_043100610.1, WP_043101254.1, WP_052395092.1, WP_043101659.1, WP_043101661.1, WP_043101662.1, WP_081945184.1, WP_081945083.1, WP_043099595.1, WP_043101564.1

Subsystem: Transport